Pyrimidine biosynthesis in Candidatus Campbellbacteria bacterium GW2011 OD1 34 28

Genome GCA_001029775.1 (Other_Bacteria); 2 of 10 orthologous groups present.

- Adk, Adenylate kinase (COG0563; EC 2.7.4.3): UR58_C0001G0045 (AKM83762.1, 197 aa)
  AMP + ATP = 2 ADP
- Ndk, Nucleoside diphosphate kinase (COG0105; EC 2.7.4.6): UR58_C0001G0042 (AKM83759.1, 192 aa)
  (1) a ribonucleoside 5'-diphosphate + ATP = a ribonucleoside 5'-triphosphate + ADP. (2) a 2'-deoxyribonucleoside 5'-diphosphate + ATP = a 2'-deoxyribonucleoside 5'-triphosphate + ADP
Not found in this genome: PyrB (COG0540), PyrC (COG0418), AllB (COG0044), PyrD (COG0167), PyrE (COG0461), PyrF (COG0284), PyrH (COG0528), PyrG (COG0504)
